Protein homeostasis > proteolysis > metallopeptidase activities > M3-class metalloprotease
Amborella trichopoda, MapMan bin assignment (PLAZA 5.0)

Identifier: 19.4.5.1
Parent bin: Protein homeostasis > proteolysis > metallopeptidase activities

Genes assigned to this bin (4):
- ATR0800G171
- ATR0824G247
- ATR0800G081
- ATR0115G032
